A KEGG organism pathway
Organism: Bacillus caldolyticus (Prokaryotes > Bacteria > Bacilli > Geobacillus)
Projected from a reference pathway through KEGG orthologs, so not all of it need apply to this organism.

## Reaction sequence 1 (genes listed for only part of it)
Step 1: Pyruvate => (R)-2-Methylmalate. Reaction R07399. No gene is listed for this step.
Step 2: (R)-2-Methylmalate <=> 2-Methylmaleate. (R)-2-Methylmalate <=> 2-Methylmaleate + H2O (R03896, EC 4.2.1.35). Catalysed by 3-isopropylmalate/(R)-2-methylmalate dehydratase large subunit: leuC (CWI35_14965); 3-isopropylmalate/(R)-2-methylmalate dehydratase small subunit: leuD (CWI35_14970).
Step 3: 2-Methylmaleate <=> D-erythro-3-Methylmalate. 2-Methylmaleate + H2O <=> D-erythro-3-Methylmalate (R03898, EC 4.2.1.35). Catalysed by 3-isopropylmalate/(R)-2-methylmalate dehydratase large subunit: leuC; 3-isopropylmalate/(R)-2-methylmalate dehydratase small subunit: leuD.
Step 4: D-erythro-3-Methylmalate <=> 2-Oxobutanoate. 2-Oxobutanoate + CO2 + NADH + H+ <=> D-erythro-3-Methylmalate + NAD+ (R00994, EC 1.1.1.85). Catalysed by 3-isopropylmalate dehydrogenase: leuB (CWI35_14960).

## Further reactions
Pyruvate => (S)-2-Acetolactate. (S)-2-Acetolactate + CO2 <=> 2 Pyruvate (R00226, EC 2.2.1.6). Catalysed by acetolactate synthase I/II/III large subunit: CWI35_08235, ilvB (CWI35_14940); acetolactate synthase I/III small subunit: CWI35_14945.
Itaconate <=> Itaconyl-CoA. ATP + Itaconate + CoA <=> ADP + Orthophosphate + Itaconyl-CoA (R02404, EC 6.2.1.5). Catalysed by succinyl-CoA synthetase alpha subunit: CWI35_04215; succinyl-CoA synthetase beta subunit: CWI35_04220.

This pathway is C5-Branched dibasic acid metabolism - Bacillus caldolyticus.
KEGG pathway bcal00660
Class: Metabolism > Carbohydrate metabolism
